Organism: Macleaya cordata. Proteins placed by automatic annotation (unreviewed entries).

Other members. Genes: BVC80_1713g60 (A0A200Q2C2)

Pathway: biotin biosynthesis (cofactor biosynthesis) in Macleaya cordata.
